A KEGG organism pathway
Organism: Thermocrinis albus (Prokaryotes > Bacteria > Aquificota > Thermocrinis)
Genes are placed on KEGG's reference pathway by orthology. The organism may not use every step.

Reactions:
- 2,5-Dichloro-carboxymethylenebut-2-en-4-olide => 2,5-Dichloro-4-oxohex-2-enedioate. 2,5-Dichloro-carboxymethylenebut-2-en-4-olide + H2O <=> 2,5-Dichloro-4-oxohex-2-enedioate (R06835, EC 3.1.1.45). Catalysed by carboxymethylenebutenolidase: Thal_1027.
- cis-2-Chloro-4-carboxymethylenebut-2-en-1,4-olide => 2-Chloromaleylacetate. cis-2-Chloro-4-carboxymethylenebut-2-en-1,4-olide + H2O <=> 2-Chloromaleylacetate (R05511, EC 3.1.1.45). Catalysed by carboxymethylenebutenolidase: Thal_1027.
- trans-4-Carboxymethylenebut-2-en-4-olide => 2-Maleylacetate. trans-4-Carboxymethylenebut-2-en-4-olide + H2O <=> 2-Maleylacetate (R06838, EC 3.1.1.45). Catalysed by carboxymethylenebutenolidase: Thal_1027.
- cis-4-Carboxymethylenebut-2-en-4-olide => 2-Maleylacetate. cis-4-Carboxymethylenebut-2-en-4-olide + H2O <=> 2-Maleylacetate (R03893, EC 3.1.1.45). Catalysed by carboxymethylenebutenolidase: Thal_1027.
- Protoanemonin => cis-Acetylacrylate. Protoanemonin + H2O <=> cis-Acetylacrylate (R05510, EC 3.1.1.45). Catalysed by carboxymethylenebutenolidase: Thal_1027.
- 2,3,5-Trichlorodienelactone => 2,3,5-Trichloromaleylacetate. 2,3,5-Trichlorodienelactone + H2O <=> 2,3,5-Trichloromaleylacetate (R09136, EC 3.1.1.45). Catalysed by carboxymethylenebutenolidase: Thal_1027.

This pathway is Chlorocyclohexane and chlorobenzene degradation - Thermocrinis albus.
KEGG pathway tal00361
Class: Metabolism > Xenobiotics biodegradation and metabolism
